# Coenzyme metabolism > biotin biosynthesis > bifunctional diaminopelargonic acid (DAPA) aminotransferase and dethiobiotin synthetase

Organism: Actinidia chinensis
Source: MapMan bin assignment (PLAZA 5.0)

Genes assigned to this bin (1):
- Actinidia04131

Identifier: 7.6.2
Parent bin: Coenzyme metabolism > biotin biosynthesis
